Biotin biosynthesis in Leptospira gomenensis

Class: Cofactor biosynthesis. Proteins placed by automatic annotation (unreviewed entries).

Sub-pathway: 7,8-diaminononanoate from 8-amino-7-oxononanoate (SAM route)
Step 1 of 1: adenosylmethionine--8-amino-7-oxononanoate transaminase (EC 2.6.1.62). Genes: bioA (EHQ17_06945, A0A5F1YST6)
  (8S)-8-amino-7-oxononanoate + S-adenosyl-L-methionine = S-adenosyl-4-methylsulfanyl-2-oxobutanoate + (7R,8S)-7,8-diammoniononanoate [RHEA:16861]

Sub-pathway: biotin from 7,8-diaminononanoate
Step 1 of 2: dethiobiotin synthase (EC 6.3.3.3). Genes: bioD (EHQ17_06940, A0A5F1YSV1)
  (7R,8S)-7,8-diammoniononanoate + CO2 + ATP = (4R,5S)-dethiobiotin + ADP + phosphate + 3 H(+) [RHEA:15805]
  (7R,8S)-8-amino-7-(carboxyamino)nonanoate + ATP = (4R,5S)-dethiobiotin + ADP + phosphate + H(+) [RHEA:63684]
Step 2 of 2: biotin synthase (EC 2.8.1.6). Genes: bioB (EHQ17_06950, A0A5F1YBY5)
  (4R,5S)-dethiobiotin + (sulfur carrier)-SH + 2 reduced [2Fe-2S]-[ferredoxin] + 2 S-adenosyl-L-methionine = (sulfur carrier)-H + biotin + 2 5'-deoxyadenosine + 2 L-methionine + 2 oxidized [2Fe-2S]-[ferredoxin] [RHEA:22060]
